Glutathione biosynthesis in Pseudomonas vranovensis

Class: Sulfur metabolism. Proteins placed by automatic annotation (unreviewed entries).

Sub-pathway: glutathione from L-cysteine and L-glutamate
Step 1 of 2: glutamate--cysteine ligase (EC 6.3.2.2). Genes: gshA (BHU25_06785, A0A423DUR5)
  L-cysteine + L-glutamate + ATP = gamma-L-glutamyl-L-cysteine + ADP + phosphate + H(+) [RHEA:13285]
Step 2 of 2: glutathione synthase (EC 6.3.2.3). Genes: gshB (BHU25_04110, A0A423DY77)
  gamma-L-glutamyl-L-cysteine + glycine + ATP = glutathione + ADP + phosphate + H(+) [RHEA:13557]
